A KEGG organism pathway
Organism: Hartmannibacter diazotrophicus (Prokaryotes > Bacteria > Alphaproteobacteria > Hartmannibacter)
Derived from the reference map by orthology, which does not show that the pathway is active here.

## Reactions
- Bromoxynil => 3,5-Dibromo-4-hydroxybenzamide. Bromoxynil + H2O <=> 3,5-Dibromo-4-hydroxybenzamide (R07780, EC 4.2.1.84). Catalysed by nitrile hydratase subunit alpha: nhhA (HDIA_2652), HDIA_3230; nitrile hydratase subunit beta: nthB (HDIA_2651), HDIA_3229.
- 5-Fluoromuconolactone => 2-Maleylacetate. 5-Fluoromuconolactone + H2O <=> 2-Maleylacetate + Hydrofluoric acid (R08120, EC 3.1.1.45). Catalysed by carboxymethylenebutenolidase: clcD (HDIA_0129).
- 4-Fluoromuconolactone => 2-Maleylacetate. 4-Fluoromuconolactone + H2O <=> 2-Maleylacetate + Hydrofluoric acid (R08121, EC 3.1.1.45). Catalysed by carboxymethylenebutenolidase: clcD.

Name of this pathway: Fluorobenzoate degradation - Hartmannibacter diazotrophicus
KEGG pathway hdi00364
Class: Metabolism > Xenobiotics biodegradation and metabolism
